Trehalose biosynthesis in Mycolicibacterium hassiacum DSM 44199

Class: Glycan biosynthesis. Proteins placed by automatic annotation (unreviewed entries).

Member: trehalose-phosphatase (EC 3.1.3.12). Genes: otsB (C731_3906, K5BIY2)
  alpha,alpha-trehalose 6-phosphate + H2O = alpha,alpha-trehalose + phosphate [RHEA:23420]
Other members. Genes: treZ (C731_2202, K5BJW7)
